Phagosome - Leptinotarsa decemlineata (Colorado potato beetle)
KEGG pathway ldc04145
Organism: Leptinotarsa decemlineata (Colorado potato beetle) (Eukaryotes > Animals > Insects > Coleoptera)
The steps and any description are KEGG's general ones. This genome's genes are matched to them by orthology.
Class: Cellular Processes > Transport and catabolism

Phagocytosis is the process of taking in relatively large particles by a cell, and is a central mechanism in the tissue remodeling, inflammation, and defense against infectious agents. A phagosome is formed when the specific receptors on the phagocyte surface recognize ligands on the particle surface. After formation, nascent phagosomes progressively acquire digestive characteristics. This maturation of phagosomes involves regulated interaction with the other membrane organelles, including recycling endosomes, late endosomes and lysosomes. The fusion of phagosomes and lysosomes releases toxic products that kill most bacteria and degrade them into fragments. However, some bacteria have strategies to escape the bactericidal mechanisms associated with phagocytosis and survive within host phagocytes.

Interactions and regulation (reference wiring, genes placed by orthology):
* Key: -> activation, -| inhibition, => induced expression, =| repressed expression, --- binding, -+- dissociation, ..> indirect effect, -/- lost interaction, ... state change.
* Rab5 --- Pi3K59F
* the complex of Dhc64C group (Dhc64C, btv, sw, Dlic) + Rab7 --- the complex of 111502048 [TUBA] group (111502048 [TUBA], 111504434 [TUBA], 111510918 [TUBA], 111512553 [TUBA], 111514237 [TUBA]) + 111502579 [TUBB] group (111502579 [TUBB], 111507739 [TUBB], 111511236 [TUBB], 111511748 [TUBB], 111514739 [TUBB], 111514740 [TUBB])
* 111502048 [TUBA] group --- 111502579 [TUBB] group

Genes:
* Syx7 (111503595): syntaxin-7 [K08488]
* 111503369: actin, cytoplasmic A3a [K05692]
* 111512535: actin-3, muscle-specific [K05692]
* 111514831: actin, clone 302-like [K05692]
* 111516602: actin, clone 302-like [K05692]
* 111517217: actin, clone 403-like [K05692]
* 111511557: dynamin-like [K01528; EC 3.6.5.5]
* shi (111511561): dynamin [K01528; EC 3.6.5.5]
* Syx18 (111506906): syntaxin-18-like [K08492]
* Sec22 (111506108): vesicle-trafficking protein SEC22b-B [K08517]
* Pi3K92E (111518136): phosphatidylinositol 4,5-bisphosphate 3-kinase catalytic subunit delta isoform [K00922; EC 2.7.1.153]
* 111507049: phosphatidylinositol 3-kinase regulatory subunit alpha-like isoform X1 [K02649]
* Gapvd1 (111517525): receptor-mediated endocytosis protein 6 homolog [K27566]
* Rabex-5 (111504053): rab5 GDP/GTP exchange factor isoform X1 [K20131]
* Rab5 (111506485): ras-related protein Rab-5B isoform X1 [K07888]
* Pi3K59F (111503270): phosphatidylinositol 3-kinase catalytic subunit type 3 isoform X1 [K00914; EC 2.7.1.137]
* Hrs (111503659): hepatocyte growth factor-regulated tyrosine kinase substrate [K12182]
* 111502435: V-type proton ATPase catalytic subunit A [K02145; EC 7.1.2.2]
* Vha55 (111503400): V-type proton ATPase subunit B [K02147]
* Vha44 (111513355): V-type proton ATPase subunit C [K02148]
* 111515612: V-type proton ATPase subunit D [K02149]
* Vha26 (111516570): V-type proton ATPase subunit E [K02150]
* Vha14-1 (111504216): V-type proton ATPase subunit F [K02151]
* 111502211: V-type proton ATPase subunit G-like [K02152]
* 111509203: V-type proton ATPase subunit G-like [K02152]
* Vha100-1 (111506205): V-type proton ATPase 116 kDa subunit a [K02154]
* Vha100-2 (111512217): V-type proton ATPase 116 kDa subunit a [K02154]
* VhaAC39-1 (111510880): V-type proton ATPase subunit d [K02146]
* VhaSFD (111514122): V-type proton ATPase subunit H isoform X1 [K02144]
* 111509167: V-type proton ATPase 16 kDa proteolipid subunit isoform X1 [K02155]
* Atp6v0b (111512945): V-type proton ATPase 21 kDa proteolipid subunit-like [K03661]
* 111514859: V-type proton ATPase 21 kDa proteolipid subunit [K03661]
* 111502634: uncharacterized protein LOC111502634 [K03662]
* VhaAC45 (111506379): V-type proton ATPase subunit S1 [K03662]
* Mon1 (111502595): vacuolar fusion protein MON1 homolog A [K20195]
* Ccz1 (111508558): vacuolar fusion protein CCZ1 homolog [K27045]
* Rab7 (111502958): ras-related protein Rab-7a [K07897; EC 3.6.5.2]
* 111505638: oxysterol-binding protein-related protein 2-like [K20174]
* Dhc64C (111502897): dynein heavy chain, cytoplasmic [K10413]
* btv (111514275): cytoplasmic dynein 2 heavy chain 1 [K10414]
* sw (111512457): cytoplasmic dynein 1 intermediate chain-like [K10415]
* Dlic (111517901): cytoplasmic dynein 1 light intermediate chain 2 [K10416]
* 111509071: dynein light chain 1, cytoplasmic [K10418]
* robl (111502563): dynein light chain roadblock-type 2 [K10419]
* Dlc90F (111511153): dynein light chain Tctex-type [K10420]
* DCTN1-p150 (111508703): dynactin subunit 1 [K04648]
* DCTN2-p50 (111513139): dynactin subunit 2 [K10424]
* DCTN4-p62 (111514489): dynactin subunit 4 [K10426]
* DCTN5-p25 (111513162): dynactin subunit 5 [K10427]
* DCTN6-p27 (111505854): dynactin subunit 6 [K10428]
* Arp1 (111505757): beta-centractin [K16575]
* Arp10 (111513169): actin-related protein 10 [K16576]
* 111502048: tubulin alpha-3 chain-like [K07374]
* 111504434: tubulin alpha-1 chain [K07374]
* 111510918: tubulin alpha-1 chain-like [K07374]
* 111512553: tubulin alpha-1B chain-like [K07374]
* 111514237: tubulin alpha-8 chain-like [K07374]
* 111502579: tubulin beta chain-like [K07375]
* 111507739: tubulin beta chain [K07375]
* 111511236: tubulin beta chain-like [K07375]
* 111511748: tubulin beta chain-like [K07375]
* 111514739: tubulin beta-1 chain-like [K07375]
* 111514740: tubulin beta-1 chain [K07375]
* Vps39 (111504771): vam6/Vps39-like protein isoform X1 [K20183]
* Vps11 (111513775): vacuolar protein sorting-associated protein 11 homolog [K20179]
* lt (111512434): vacuolar protein sorting-associated protein 41 homolog [K20184]
* dor (111504073): vacuolar protein sorting-associated protein 18 homolog isoform X1 [K20181]
* car (111506740): vacuolar protein sorting-associated protein 33A [K20182]
* 111506627: cell wall protein DAN4-like [K06528]
* fab1 (111504546): 1-phosphatidylinositol 3-phosphate 5-kinase isoform X1 [K00921; EC 2.7.1.150]
* Nos (111501949): nitric oxide synthase [K13240; EC 1.14.13.39]
* 111502833: cathepsin L-like proteinase [K01365; EC 3.4.22.15]
* 111508341: cathepsin L isoform X1 [K01365; EC 3.4.22.15]
* 111509002: crustapain-like isoform X1 [K01365; EC 3.4.22.15]
* 111509004: digestive cysteine proteinase 1-like [K01365; EC 3.4.22.15]
* 111509005: cathepsin L1-like [K01365; EC 3.4.22.15]
* 111510452: cathepsin L-like proteinase [K01365; EC 3.4.22.15]
* 111510858: zingipain-2-like [K01365; EC 3.4.22.15]
* 111512314: LOW QUALITY PROTEIN: cathepsin L-like proteinase [K01365; EC 3.4.22.15]
* 111512752: cathepsin L-like proteinase [K01365; EC 3.4.22.15]
* 111512753: cathepsin L-like proteinase [K01365; EC 3.4.22.15]
* 111512754: cathepsin L-like proteinase [K01365; EC 3.4.22.15]
* 111512755: cathepsin L-like proteinase [K01365; EC 3.4.22.15]
* 111512756: cathepsin L-like proteinase [K01365; EC 3.4.22.15]
* 111513727: cathepsin L-like proteinase [K01365; EC 3.4.22.15]
* 111515480: cathepsin L-like proteinase [K01365; EC 3.4.22.15]
* 111516853: cathepsin L1-like [K01365; EC 3.4.22.15]
* 111518177: cathepsin L-like [K01365; EC 3.4.22.15]
* 111506937: cathepsin L1-like [K01368; EC 3.4.22.27]
* 111505927: cathepsin B-like [K01363; EC 3.4.22.1]
* 111505928: cathepsin B-like [K01363; EC 3.4.22.1]
* 111505929: cathepsin B-like isoform X1 [K01363; EC 3.4.22.1]
* 111505931: cathepsin B-like [K01363; EC 3.4.22.1]
* 111505932: cathepsin B-like isoform X1 [K01363; EC 3.4.22.1]
* 111505933: cathepsin B-like [K01363; EC 3.4.22.1]
* 111506934: cathepsin B-like [K01363; EC 3.4.22.1]
* 111506935: cathepsin B-like [K01363; EC 3.4.22.1]
* 111506936: cathepsin B-like [K01363; EC 3.4.22.1]
* 111511446: cathepsin B-like [K01363; EC 3.4.22.1]
* 111513390: cathepsin B-like [K01363; EC 3.4.22.1]
* 111513797: cathepsin B [K01363; EC 3.4.22.1]
* 111515282: cathepsin B-like [K01363; EC 3.4.22.1]
* 111502796: lysosomal aspartic protease-like [K01379; EC 3.4.23.5]
* 111502808: lysosomal aspartic protease-like [K01379; EC 3.4.23.5]
* 111502809: lysosomal aspartic protease-like isoform X1 [K01379; EC 3.4.23.5]
* 111503340: lysosomal aspartic protease-like [K01379; EC 3.4.23.5]
* 111502369: cysteine proteinase 3-like [K01371; EC 3.4.22.38]
* 111511108: cathepsin L1-like isoform X1 [K01371; EC 3.4.22.38]
* 111511781: cathepsin L-like proteinase [K01371; EC 3.4.22.38]
* Sec61alpha (111517246): protein transport protein Sec61 subunit alpha [K10956]
* Sec61beta (111514815): protein transport protein Sec61 subunit beta [K09481]
* 111503864: protein transport protein Sec61 subunit gamma [K07342]
* Calr (111501968): calreticulin [K08057]
* 111511126: calmegin-like [K08054]
* mys (111508886): integrin beta-PS isoform X1 [K05719]
* 111517383: integrin beta-nu-like isoform X1 [K06588]
* 111508514: uncharacterized protein LOC111508514 isoform X1 [K04659]
* Tsp (111514215): cartilage oligomeric matrix protein [K04659]
* 111512565: sensory neuron membrane protein 2-like [K06259]
* 111510738: ras-related protein Rac1 [K04392]
* Mtl (111515493): ras-related C3 botulinum toxin substrate 1 [K04392]
* 111516722: ras-like GTP-binding protein RhoL [K04392]
* 111517187: ras-like GTP-binding protein RhoL [K04392]
* 111517970: rac-like GTP-binding protein ARAC8 [K04392]
* Atg6 (111508370): beclin-1-like protein [K08334]
* Uvrag (111504720): UV radiation resistance-associated gene protein [K21249]
* Vps15 (111504903): phosphoinositide 3-kinase regulatory subunit 4 [K08333; EC 2.7.11.1]
* 111515651: gamma-aminobutyric acid receptor-associated protein [K08341]
* 111507582: microtubule-associated proteins 1A/1B light chain 3C-like [K10435]
* Atg4a (111517986): cysteine protease ATG4B-like isoform X1 [K08342; EC 3.4.22.-]
* Atg5 (111504886): autophagy protein 5 [K08339]
* Atg12 (111504215): autophagy protein 12-like [K08336]
* Atg16 (111503867): autophagy-related protein 16-1 [K17890]
* Atg7 (111508435): ubiquitin-like modifier-activating enzyme ATG7 [K08337]
* Atg3 (111504670): ubiquitin-like-conjugating enzyme ATG3 [K08343]
* Rab27 (111508979): ras-related protein Rab-27A isoform X1 [K07885]
* 111507279: synaptobrevin-1-like [K13504]
* nSyb (111518265): vesicle-associated membrane protein 2 isoform X1 [K13504]
* Vamp7 (111516239): vesicle-associated membrane protein 7-like [K08515]
* 111516197: lysozyme-like [K13915; EC 3.2.1.17]
* 111510371: trypsin-1-like [K01350; EC 3.4.21.76]
* 111514946: CD63 antigen-like [K06497]
* 111514947: CD63 antigen-like [K06497]
* 111515410: CD63 antigen-like [K06497]
* 111517797: leukocyte surface antigen CD53-like [K06497]
* 111503530: aminopeptidase N-like [K11140; EC 3.4.11.2]
* 111505359: puromycin-sensitive aminopeptidase-like protein isoform X1 [K11140; EC 3.4.11.2]
* 111510821: aminopeptidase N-like [K11140; EC 3.4.11.2]
* 111511884: aminopeptidase N-like isoform X1 [K11140; EC 3.4.11.2]
* Alp12 (111510429): intestinal-type alkaline phosphatase-like [K01077; EC 3.1.3.1]
* 111515419: membrane-bound alkaline phosphatase-like [K01077; EC 3.1.3.1]
